EMBL GEMs Bordetella parapertussis Bpp5: Cysteine Metabolism
Organism: Bordetella parapertussis Bpp5
12 reactions and 14 genes.
The model file names no subsystems; reactions are grouped by the subsystem or pathway that their identifiers have in BiGG, VMH, KEGG or MetaCyc, so a group may be only a fragment of its pathway.

1. Alanyl aminopeptidase (cys-gly), EC 3.4.13.18
   Cys-Gly + H2O -> L-Cysteine + Glycine  (cytosol)
   Genes: YP_006895761.1 or YP_006896088.1 or YP_006897059.1

2. Cysteine Desulfhydrase, EC 4.4.1.8
   L-Cysteine + H2O -> Hydrogen sulfide + Ammonium + Pyruvate  (cytosol)
   Genes: YP_006897181.1

3. Cysteine synthase, EC 2.5.1.65
   O-Acetyl-L-serine + Hydrogen sulfide -> Acetate + L-Cysteine + H+  (cytosol)
   Genes: YP_006895629.1

4. Cysteine desulfurase
   L-Cysteine -> L-Alanine + Sulfur  (cytosol)
   Genes: YP_006896088.1

5. Sulfate adenyltransferase, EC 2.7.7.4
   ATP + GTP + H2O + Sulfate -> Adenosine 5'-phosphosulfate + GDP + Phosphate + Diphosphate  (cytosol)
   Genes: YP_006894122.1 or (YP_006895641.1 and YP_006895642.1)

6. Adenylyl-sulfate kinase, EC 2.7.1.25
   Adenosine 5'-phosphosulfate + ATP -> ADP + H+ + 3'-Phosphoadenylyl sulfate  (cytosol)
   Genes: YP_006895936.1 or (YP_006895641.1 and YP_006895642.1)

7. Phosphoadenylyl-sulfate reductase (thioredoxin), EC 1.8.4.8
   3'-Phosphoadenylyl sulfate + Reduced thioredoxin -> 2 H+ + Adenosine 3',5'-bisphosphate + Sulfite + Oxidized thioredoxin  (cytosol)
   Genes: YP_006896609.1 or YP_006896810.1

8. 3',5'-bisphosphate nucleotidase, EC 3.1.3.7
   H2O + Adenosine 3',5'-bisphosphate -> AMP + Phosphate  (cytosol)

9. Phosphoadenylyl-sulfate reductase (glutaredoxin), EC 1.8.4.8
   Glutaredoxin (reduced) + 3'-Phosphoadenylyl sulfate -> Glutaredoxin (oxidized) + 2 H+ + Adenosine 3',5'-bisphosphate + Sulfite  (cytosol)
   Genes: YP_006894368.1

10. Serine O-acetyltransferase, EC 2.3.1.30
   Acetyl-CoA + L-Serine <-> O-Acetyl-L-serine + CoA  (cytosol)
   Genes: YP_006895479.1

11. O-acetyl-L-serine sulfhydrylase, EC 2.5.1.47
   O-Acetyl-L-serine + Thiosulfate -> Acetate + S-Sulfo-L-cysteine  (cytosol)
   Genes: YP_006895629.1 or YP_006896319.1

12. S-sulfo-L-cysteine sulfite lyase
   2 Reduced glutathione + S-Sulfo-L-cysteine -> L-Cysteine + Oxidized glutathione + H+ + Sulfite  (cytosol)

Genes: YP_006895936.1, YP_006895641.1, YP_006895642.1, YP_006895761.1, YP_006896088.1, YP_006897059.1, YP_006897181.1, YP_006895629.1, YP_006896609.1, YP_006896810.1, YP_006894368.1, YP_006894122.1, YP_006895479.1, YP_006896319.1